# Phospholipase D signaling pathway - Dipodomys merriami (Merriam's kangaroo rat)
KEGG pathway dmer04072
Organism: Dipodomys merriami (Merriam's kangaroo rat) (Eukaryotes > Animals > Mammals > Rodents)
Projected from a reference pathway through KEGG orthologs, so not all of it need apply to this organism.
Only part of this genome's gene assignments is listed here.
Class: Environmental Information Processing > Signal transduction

Phospholipase D (PLD) is an essential enzyme responsible for the production of the lipid second messenger phosphatidic acid (PA), which is involved in fundamental cellular processes, including membrane trafficking, actin cytoskeleton remodeling, cell proliferation and cell survival. PLD activity can be stimulated by a large number of cell surface receptors and is elaborately regulated by intracellular factors, including protein kinase C isoforms, small GTPases of the ARF, Rho and Ras families and the phosphoinositide, phosphatidylinositol 4,5-bisphosphate (PIP2). The PLD-produced PA activates signaling proteins and acts as a node within the membrane to which signaling proteins translocate. Several signaling proteins, including Raf-1 and mTOR, directly bind PA to mediate translocation or activation, respectively.

[Interactions and regulation (reference wiring, genes placed by orthology)]
Egf activates Egfr group (Egfr, Pdgfra, Pdgfrb, Kit, Insr).
Egfr group activates Grb2, Shc2/Shc3, Gab1/Gab2 and Pik3ca group (Pik3ca, Pik3cb, Pik3cd, Pik3r3, Pik3r2, Pik3r1, 138827160 [PIK3CA_B_D]).
Shc2/Shc3 activates Sos1/Sos2.
Sos1/Sos2 activates Hras group (Hras, Kras, Nras, Mras, Rras, Rras2, 138818570 [HRAS], 138834094 [RRAS2]).
Hras group activates Ralgds/138831822 [RALGDS].
Ralgds/138831822 [RALGDS] activates Rala/Ralb.
Rala/Ralb activates Pld1/Pld2.
Pld1/Pld2 activates Phosphatidate.
Phosphatidate activates Mtor, Sphk1/Sphk2, 138824822 [RAF1] and Pip5k1c group (Pip5k1c, Pip5k1b, 138821547 [PIP5K], 138827503 [PIP5K]).
138824822 [RAF1] activates Map2k1 by phosphorylation.
Map2k1 activates Mapk1/138841723 [ERK] by phosphorylation.
Sphk1/Sphk2 activates Sphingosine 1-phosphate.
Pip5k1c group activates 1-Phosphatidyl-D-myo-inositol 4,5-bisphosphate.
1-Phosphatidyl-D-myo-inositol 4,5-bisphosphate activates Pld1/Pld2.
Grb2 activates Sos1/Sos2.
Gab1/Gab2 activates Sos1/Sos2.
Pik3ca group activates Phosphatidylinositol-3,4,5-trisphosphate.
Phosphatidylinositol-3,4,5-trisphosphate activates Akt3/138811222 [AKT] and Arf6/138810734 [ARF1_2]/138839103 [ARF6].
Akt3/138811222 [AKT] inhibits Tsc1 by phosphorylation.
Tsc1 inhibits Rheb.
Rheb activates Mtor.
Arf6/138810734 [ARF1_2]/138839103 [ARF6] activates Pld1/Pld2.
Pdgfa group (Pdgfa, Pdgfb, Pdgfc, 138821387 [PDGFC_D], 138838829 [PDGFC_D]) activates Egfr group.
Kitlg activates Egfr group.
Ins activates Egfr group.
Plcg1 activates D-myo-Inositol 1,4,5-trisphosphate and Diacylglycerol.
Diacylglycerol activates Prkca.
Prkca activates Pld1/Pld2.
F2 activates Grm1 group (Grm1, Grm3, Grm4, Grm5, Grm6, Grm7, Grm8, Avpr1a, Avpr1b, Avpr2, Lpar1, Lpar2, Lpar3, Lpar6, Ptgfr, 138837654 [AGTR1], 138815890 [GRM2], 138839491 [LPAR4], 138829911 [CXCR1], 138823825 [CXCR2]).
Grm1 group indirectly activates Plcb2 group (Plcb2, Plcb1, Plcb4, 138806839 [PLCB], 138824260 [PLCB]).
Grm1 group activates Gna12 and Gna13.
Gna12 activates Ptk2b.
Plcb2 group activates Diacylglycerol.
Gna13 activates Pik3cg/Pik3r6/Pik3r5.
Pik3cg/Pik3r6/Pik3r5 activates Phosphatidylinositol-3,4,5-trisphosphate.
Phosphatidylinositol-3,4,5-trisphosphate activates Cyth1 group (Cyth1, Cyth4, Cyth2, Cyth3).
Cyth1 group activates 138810734 [ARF1_2].
138810734 [ARF1_2] activates Pld1/Pld2.
Agt activates Grm1 group.
Fcer1a/Ms4a2/Fcer1g activates Fyn and Syk.
Fyn activates Gab2 by phosphorylation.
Gab2 activates Pik3ca group.
Syk activates Gab2 by phosphorylation.
Avp activates Grm1 group.
Prostaglandin F2alpha activates Grm1 group.
1-Acyl-sn-glycerol 3-phosphate activates Grm1 group.
L-Glutamate activates Grm1 group.
Cxcl8 activates Grm1 group.
Adcy1 group (Adcy1, Adcy2, Adcy3, Adcy4, Adcy5, Adcy6, Adcy7, Adcy8) activates 3',5'-Cyclic AMP.
3',5'-Cyclic AMP activates Rapgef3/Rapgef4.
Rapgef3/Rapgef4 activates Rras/Rras2/138834094 [RRAS2].
Rras/Rras2/138834094 [RRAS2] activates Pld1/Pld2.

[Genes]
Pip5k1c (138813894): 1-phosphatidylinositol-4-phosphate 5-kinase [K00889; EC 2.7.1.68]
138821547: 1-phosphatidylinositol-4-phosphate 5-kinase [K00889; EC 2.7.1.68]
138827503: 1-phosphatidylinositol-4-phosphate 5-kinase [K00889; EC 2.7.1.68]
Pip5k1b (138836976): 1-phosphatidylinositol-4-phosphate 5-kinase [K00889; EC 2.7.1.68]
Dgke (138807457): diacylglycerol kinase (ATP) [K00901; EC 2.7.1.107]
Dgkb (138809542): diacylglycerol kinase (ATP) [K00901; EC 2.7.1.107]
Dgki (138809833): diacylglycerol kinase (ATP) [K00901; EC 2.7.1.107]
Dgkd (138821536): diacylglycerol kinase (ATP) [K00901; EC 2.7.1.107]
Dgkq (138826491): diacylglycerol kinase (ATP) [K00901; EC 2.7.1.107]
Dgkk (138829414): diacylglycerol kinase (ATP) [K00901; EC 2.7.1.107]
Dgkh (138830317): diacylglycerol kinase (ATP) [K00901; EC 2.7.1.107]
Dgkg (138832206): diacylglycerol kinase (ATP) [K00901; EC 2.7.1.107]
Dgkz (138833940): diacylglycerol kinase (ATP) [K00901; EC 2.7.1.107]
Dgka (138841744): diacylglycerol kinase (ATP) [K00901; EC 2.7.1.107]
Pik3ca (138806468): phosphatidylinositol-4,5-bisphosphate 3-kinase catalytic subunit alpha/beta/delta [K00922; EC 2.7.1.153]
Pik3cb (138816015): phosphatidylinositol-4,5-bisphosphate 3-kinase catalytic subunit alpha/beta/delta [K00922; EC 2.7.1.153]
138827160: phosphatidylinositol-4,5-bisphosphate 3-kinase catalytic subunit alpha/beta/delta [K00922; EC 2.7.1.153]
Pik3cd (138838149): phosphatidylinositol-4,5-bisphosphate 3-kinase catalytic subunit alpha/beta/delta [K00922; EC 2.7.1.153]
Plpp3 (138803304): phospholipid phosphatase [K01080; EC 3.1.3.4, 3.1.3.113, 3.1.3.114, 3.1.3.115]
138817495: phospholipid phosphatase [K01080; EC 3.1.3.4, 3.1.3.113, 3.1.3.114, 3.1.3.115]
Plpp2 (138817837): phospholipid phosphatase [K01080; EC 3.1.3.4, 3.1.3.113, 3.1.3.114, 3.1.3.115]
Plpp1 (138840793): phospholipid phosphatase [K01080; EC 3.1.3.4, 3.1.3.113, 3.1.3.114, 3.1.3.115]
Pld1 (138806484): phospholipase D1/2 [K01115; EC 3.1.4.4]
Pld2 (138813290): phospholipase D1/2 [K01115; EC 3.1.4.4]
Plcg1 (138805170): phosphatidylinositol phospholipase C, gamma-1 [K01116; EC 3.1.4.11]
F2 (138833930): coagulation factor II (thrombin) [K01313; EC 3.4.21.5]
138819690: dynamin-3 isoform X1 [K01528; EC 3.6.5.5]
Pik3r3 (138803392): phosphoinositide-3-kinase regulatory subunit alpha/beta/delta [K02649]
Pik3r2 (138817677): phosphoinositide-3-kinase regulatory subunit alpha/beta/delta [K02649]
Pik3r1 (138832963): phosphoinositide-3-kinase regulatory subunit alpha/beta/delta [K02649]
Prkca (138807392): classical protein kinase C alpha type [K02677; EC 2.7.11.13]
Hras (138813003): GTPase HRas [K02833]
138818570: GTPase HRas [K02833]
Sos1 (138829216): son of sevenless [K03099]
Sos2 (138830886): son of sevenless [K03099]
138837654: type-1 angiotensin II receptor isoform X1 [K04166]
138829911: C-X-C chemokine receptor type 1-like [K04175]
Avpr1a (138803797): arginine vasopressin receptor 1A [K04226]
Avpr1b (138841017): arginine vasopressin receptor 1B [K04227]
Avpr2 (138839979): arginine vasopressin receptor 2 [K04228]
Ptgfr (138817015): prostaglandin F receptor [K04262]
Lpar6 (138814203): lysophosphatidic acid receptor 6 [K04273]
138839491: lysophosphatidic acid receptor 4 [K04275]
Lpar1 (138819889): lysophosphatidic acid receptor 1 [K04289]
Lpar2 (138817806): lysophosphatidic acid receptor 2 [K04291]
Lpar3 (138817060): lysophosphatidic acid receptor 3 [K04294]
Gna12 (138834761): guanine nucleotide-binding protein subunit alpha-12 [K04346]
Rapgef4 (138825965): Rap guanine nucleotide exchange factor 4 [K04351]
Egf (138826992): (RefSeq) pro-epidermal growth factor [K04357]
Pdgfa (138834722): (RefSeq) platelet-derived growth factor subunit A isoform X1 [K04359]
Egfr (138809444): epidermal growth factor receptor [K04361; EC 2.7.10.1]
Pdgfra (138820902): platelet-derived growth factor receptor alpha [K04363; EC 2.7.10.1]
Grb2 (138807343): growth factor receptor-bound protein 2 [K04364]
138824822: RAF proto-oncogene serine/threonine-protein kinase isoform X1 [K04366; EC 2.7.11.1]
Map2k1 (138808865): mitogen-activated protein kinase kinase 1 [K04368; EC 2.7.12.2]
Mapk1 (138808266): mitogen-activated protein kinase 1 [K04371; EC 2.7.11.24]
138841723: mitogen-activated protein kinase 3 [K04371; EC 2.7.11.24]
138811222: RAC-beta serine/threonine-protein kinase [K04456; EC 2.7.11.1]
Akt3 (138841229): RAC-gamma serine/threonine-protein kinase isoform X1 [K04456; EC 2.7.11.1]
Ins (138818692): (RefSeq) insulin [K04526]
Insr (138813844): insulin receptor [K04527; EC 2.7.10.1]
Grm1 (138818939): metabotropic glutamate receptor 1 [K04603]
Grm5 (138836321): metabotropic glutamate receptor 5 [K04604]
138815890: metabotropic glutamate receptor 2-like isoform X1 [K04605]
Grm3 (138809633): metabotropic glutamate receptor 3 [K04606]
Grm4 (138828154): metabotropic glutamate receptor 4 [K04607]
Grm6 (138807936): metabotropic glutamate receptor 6 [K04608]
Grm7 (138824773): metabotropic glutamate receptor 7 [K04609]
Grm8 (138809762): metabotropic glutamate receptor 8 [K04610]
Gna13 (138807400): guanine nucleotide-binding protein subunit alpha-13 [K04639]
Sphk1 (138807481): sphingosine kinase [K04718; EC 2.7.1.91]
Sphk2 (138812832): sphingosine kinase [K04718; EC 2.7.1.91]
138823825: C-X-C chemokine receptor type 2-like [K05050]
Pdgfrb (138837498): platelet-derived growth factor receptor beta [K05089; EC 2.7.10.1]
Kit (138821009): proto-oncogene tyrosine-protein kinase Kit [K05091; EC 2.7.10.1]
Avp (138817278): (RefSeq) vasopressin-neurophysin 2-copeptin [K05242]
Pdgfc (138820620): (RefSeq) platelet-derived growth factor C isoform X1 [K05450]
138821387: platelet-derived growth factor D isoform X1 [K05450]
138838829: platelet-derived growth factor D isoform X1 [K05450]
Kitlg (138804997): (RefSeq) kit ligand isoform X1 [K05461]
Fyn (138828669): tyrosine-protein kinase Fyn [K05703; EC 2.7.10.2]
Syk (138834702): spleen tyrosine kinase [K05855; EC 2.7.10.2]
138806839: phosphatidylinositol phospholipase C, beta [K05858; EC 3.1.4.11]
Plcb2 (138816201): phosphatidylinositol phospholipase C, beta [K05858; EC 3.1.4.11]
Plcb1 (138816730): phosphatidylinositol phospholipase C, beta [K05858; EC 3.1.4.11]
Plcb4 (138816731): phosphatidylinositol phospholipase C, beta [K05858; EC 3.1.4.11]
138824260: phosphatidylinositol phospholipase C, beta [K05858; EC 3.1.4.11]
Ptk2b (138823393): focal adhesion kinase 2 [K05871; EC 2.7.10.2]
Mtor (138838169): serine/threonine-protein kinase mTOR [K07203; EC 2.7.11.1]
Tsc1 (138822245): tuberous sclerosis 1 [K07206]
Rheb (138809954): Ras homolog enriched in brain [K07208]
Kras (138820008): GTPase KRas [K07827]
Nras (138816569): GTPase NRas [K07828]
Rras (138812785): Ras-related protein R-Ras [K07829]
Rras2 (138825055): Ras-related protein R-Ras2 [K07830]
138834094: Ras-related protein R-Ras2 [K07830]
Mras (138816014): Ras-related protein M-Ras [K07831]
Rala (138810985): Ras-related protein Ral-A [K07834]
Ralb (138826639): Ras-related protein Ral-B [K07835]
138810734: ADP-ribosylation factor 1 [K07937]
Arf6 (138830864): ADP-ribosylation factor 6 [K07941]
138839103: ADP-ribosylation factor 6 [K07941]
Fcer1g (138812210): high affinity immunoglobulin epsilon receptor subunit gamma [K07983]
Rapgef3 (138840068): Rap guanine nucleotide exchange factor 3 [K08014]
Adcy1 (138822054): adenylate cyclase 1 [K08041; EC 4.6.1.1]
Adcy2 (138841473): adenylate cyclase 2 [K08042; EC 4.6.1.1]
Adcy3 (138829092): adenylate cyclase 3 [K08043; EC 4.6.1.1]
Adcy4 (138829563): adenylate cyclase 4 [K08044; EC 4.6.1.1]
Adcy5 (138832291): adenylate cyclase 5 [K08045; EC 4.6.1.1]
Adcy6 (138840188): adenylate cyclase 6 [K08046; EC 4.6.1.1]
Adcy7 (138820266): adenylate cyclase 7 [K08047; EC 4.6.1.1]
Adcy8 (138806009): adenylate cyclase 8 [K08048; EC 4.6.1.1]
Fcer1a (138812132): high affinity immunoglobulin epsilon receptor subunit alpha [K08089]
Ms4a2 (138833854): (RefSeq) high affinity immunoglobulin epsilon receptor subunit beta [K08090]
Gab2 (138836358): GRB2-associated-binding protein 2 [K08091]
Ralgds (138822249): ral guanine nucleotide dissociation stimulator isoform X1 [K08732]
138831822: ral guanine nucleotide dissociation stimulator-like [K08732]
Gab1 (138826844): GRB2-associated-binding protein 1 [K09593]
Agt (138810839): (RefSeq) angiotensinogen [K09821]
Cxcl8 (138820549): (RefSeq) interleukin-8 [K10030]
Agpat1 (138828206): lysophosphatidate acyltransferase [K13509; EC 2.3.1.51]
Agpat4 (138818954): lysophosphatidic acid acyltransferase / lysophosphatidylinositol acyltransferase [K13523; EC 2.3.1.51, 2.3.1.-]
Agpat3 (138832573): lysophosphatidic acid acyltransferase / lysophosphatidylinositol acyltransferase [K13523; EC 2.3.1.51, 2.3.1.-]
138812174: cytosolic phospholipase A2 [K16342; EC 3.1.1.4]
138812559: cytosolic phospholipase A2 [K16342; EC 3.1.1.4]
Pla2g4d (138816133): cytosolic phospholipase A2 [K16342; EC 3.1.1.4]
Pla2g4b (138816149): cytosolic phospholipase A2 [K16342; EC 3.1.1.4]
Pla2g4e (138816244): cytosolic phospholipase A2 [K16342; EC 3.1.1.4]
Pla2g4f (138816246): cytosolic phospholipase A2 [K16342; EC 3.1.1.4]
Pla2g4a (138835735): cytosolic phospholipase A2 [K16342; EC 3.1.1.4]
Pdgfb (138811756): (RefSeq) platelet-derived growth factor subunit B [K17386]
Shc2 (138817867): SHC-transforming protein 2 [K17447]
Shc3 (138834710): SHC-transforming protein 3 [K17448]
Cyth1 (138807279): cytohesin [K18441]
Cyth4 (138811711): cytohesin [K18441]
Cyth2 (138812836): cytohesin [K18441]
Cyth3 (138834794): cytohesin [K18441]
Agpat5 (138823437): lysophosphatidiate acyltransferase [K19007; EC 2.3.1.51]
Pik3cg (138809575): phosphatidylinositol-4,5-bisphosphate 3-kinase catalytic subunit gamma [K21289; EC 2.7.1.153]
Pik3r6 (138813150): phosphoinositide-3-kinase regulatory subunit 5/6 [K21290]
Pik3r5 (138813195): phosphoinositide-3-kinase regulatory subunit 5/6 [K21290]
Dnm2 (138813802): dynamin 2 [K23484; EC 3.6.5.5]
